O-Antigen repeat unit biosynthesis - Sphingobacterium mizutaii
KEGG pathway smiz00542
Organism: Sphingobacterium mizutaii (Prokaryotes > Bacteria > Bacteroidota > Sphingobacterium)
Derived from the reference map by orthology, which does not show that the pathway is active here.
Only part of this genome's gene assignments is listed here.
Class: Metabolism > Glycan biosynthesis and metabolism

## Genes
- wecA_1 (4412673_02366): Undecaprenyl-phosphate alpha-N-acetylglucosaminyl 1-phosphate transferase [K02851; EC 2.7.8.33, 2.7.8.35]
